A KEGG organism pathway
Organism: Actinacidiphila reveromycinica (Prokaryotes > Bacteria > Actinomycetota > Actinacidiphila)
Derived from the reference map by orthology, which does not show that the pathway is active here.

Reaction sequence 1
Step 1: Ammonia => L-Glutamine. ATP + L-Glutamate + Ammonia <=> ADP + Orthophosphate + L-Glutamine (R00253, EC 6.3.1.2). Catalysed by glutamine synthetase: RVR_1673, RVR_2374, RVR_2517, RVR_2539, RVR_343, RVR_815.
Step 2: L-Glutamine => Carbamoyl phosphate. 2 ATP + L-Glutamine + HCO3- + H2O <=> 2 ADP + Orthophosphate + L-Glutamate + Carbamoyl phosphate (R00575, EC 6.3.5.5). Catalysed by carbamoyl-phosphate synthase large subunit: RVR_1084; carbamoyl-phosphate synthase small subunit: RVR_1087.
Step 3: Carbamoyl phosphate => L-Citrulline. Carbamoyl phosphate + L-Ornithine <=> Orthophosphate + L-Citrulline (R01398, EC 2.1.3.3). Catalysed by ornithine carbamoyltransferase: RVR_7913.
Step 4: L-Citrulline => N-(L-Arginino)succinate. ATP + L-Citrulline + L-Aspartate <=> AMP + Diphosphate + N-(L-Arginino)succinate (R01954, EC 6.3.4.5). Catalysed by argininosuccinate synthase: RVR_5559.
Step 5: N-(L-Arginino)succinate => L-Arginine. N-(L-Arginino)succinate <=> Fumarate + L-Arginine (R01086, EC 4.3.2.1). Catalysed by argininosuccinate lyase: RVR_1207.
Step 6: L-Arginine => CO2 + Ammonia. L-Arginine + 2 H2O <=> L-Ornithine + CO2 + 2 Ammonia (R13308, EC 3.5.3.27). Catalysed by arginine dihydrolase: RVR_2607.

Reaction sequence 2 (genes listed for only part of it)
Step 1: L-Glutamate => N-Acetyl-L-glutamate. Acetyl-CoA + L-Glutamate <=> CoA + N-Acetyl-L-glutamate (R00259, EC 2.3.1.1). Catalysed by amino-acid N-acetyltransferase: RVR_5897; N-acetylglutamate synthase: RVR_6703.
Step 2: N-Acetyl-L-glutamate => N-Acetyl-L-glutamate 5-phosphate. ATP + N-Acetyl-L-glutamate <=> ADP + N-Acetyl-L-glutamate 5-phosphate (R02649, EC 2.7.2.8). Catalysed by acetylglutamate kinase: RVR_1211.
Step 3: N-Acetyl-L-glutamate 5-phosphate => N-Acetyl-L-glutamate 5-semialdehyde. N-Acetyl-L-glutamate 5-semialdehyde + Orthophosphate + NADP+ <=> N-Acetyl-L-glutamate 5-phosphate + NADPH + H+ (R03443, EC 1.2.1.38). Catalysed by N-acetyl-gamma-glutamyl-phosphate reductase: RVR_1213.
Step 4: N-Acetyl-L-glutamate 5-semialdehyde => N-Acetylornithine. N-Acetylornithine + 2-Oxoglutarate <=> N-Acetyl-L-glutamate 5-semialdehyde + L-Glutamate (R02283, EC 2.6.1.11). Catalysed by acetylornithine/N-succinyldiaminopimelate aminotransferase: RVR_1210.
Step 5: N-Acetylornithine => L-Ornithine. Reaction R00669 or R02282. No gene is listed for this step.

Further reactions
L-Glutamate <=> Ammonia. L-Glutamate + NAD+ + H2O <=> 2-Oxoglutarate + Ammonia + NADH + H+ (R00243, EC 1.4.1.2). Catalysed by glutamate dehydrogenase: RVR_3523.
L-Arginine <=> L-Citrulline. L-Arginine + H2O <=> L-Citrulline + Ammonia (R00552, EC 3.5.3.6). Catalysed by arginine deiminase: RVR_7912.
L-Glutamine => Ammonia. L-Glutamine + H2O <=> L-Glutamate + Ammonia (R00256, EC 3.5.1.2, 6.3.5.5). Catalysed by glutaminase: RVR_141; carbamoyl-phosphate synthase large subunit: RVR_1084; carbamoyl-phosphate synthase small subunit: RVR_1087; phosphoribosylformylglycinamidine synthase subunit PurQ / glutaminase: RVR_4348.
Urea => Ammonia + HCO3-. Urea + 2 H2O <=> HCO3- + 2 Ammonia (R13420, EC 3.5.1.5). Catalysed by urease subunit alpha: RVR_175; urease subunit beta: RVR_176; urease subunit gamma: RVR_177.
2-Oxoglutarate => L-Glutamate. L-Alanine + 2-Oxoglutarate <=> Pyruvate + L-Glutamate (R00258, EC 2.6.1.2). Catalysed by alanine-synthesizing transaminase: RVR_6519.
2-Oxoglutarate => L-Glutamate. L-Aspartate + 2-Oxoglutarate <=> Oxaloacetate + L-Glutamate (R00355, EC 2.6.1.1). Catalysed by aspartate aminotransferase: RVR_6176.

Name of this pathway: Arginine biosynthesis - Actinacidiphila reveromycinica
KEGG pathway arev00220
Class: Metabolism > Amino acid metabolism

Modules complete in this genome
Ornithine biosynthesis, glutamate => ornithine (M00028)
Arginine biosynthesis, ornithine => arginine (M00844)
Ornithine-ammonia cycle (M00978)
